L-leucine biosynthesis in Micromonospora craniellae

Class: Amino-acid biosynthesis. Proteins placed by automatic annotation (unreviewed entries).

Sub-pathway: L-leucine from 3-methyl-2-oxobutanoate
Step 1 of 4: 2-isopropylmalate synthase (EC 2.3.3.13). Genes: leuA (D0Q02_07790, A0A372G1X8)
  3-methyl-2-oxobutanoate + acetyl-CoA + H2O = (2S)-2-isopropylmalate + CoA + H(+) [RHEA:21524]
Step 2 of 4: 3-isopropylmalate dehydratase (EC 4.2.1.33). Genes: leuD (D0Q02_05055, A0A372G543), leuC (D0Q02_05060, A0A372G598)
  (2R,3S)-3-isopropylmalate = (2S)-2-isopropylmalate [RHEA:32287]
Step 4 of 4: branched-chain-amino-acid transaminase (EC 2.6.1.42). Genes: D0Q02_20065 (A0A372FW61)
  L-leucine + 2-oxoglutarate = 4-methyl-2-oxopentanoate + L-glutamate [RHEA:18321]
  L-valine + 2-oxoglutarate = 3-methyl-2-oxobutanoate + L-glutamate [RHEA:24813]
  L-isoleucine + 2-oxoglutarate = (S)-3-methyl-2-oxopentanoate + L-glutamate [RHEA:24801]
